Organism: Coturnix japonica. Proteins placed by automatic annotation (unreviewed entries).

Sub-pathway: pyridoxal 5'-phosphate from pyridoxal
Step 1 of 1: pyridoxal kinase (EC 2.7.1.35). Genes: PDXK (A0A8C2TAP4)
  pyridoxal + ATP = pyridoxal 5'-phosphate + ADP + H(+) [RHEA:10224]
  pyridoxine + ATP = pyridoxine 5'-phosphate + ADP + H(+) [RHEA:25108]
  pyridoxamine + ATP = pyridoxamine 5'-phosphate + ADP + H(+) [RHEA:25104]

Pathway: pyridoxal 5'-phosphate salvage (cofactor metabolism) in Coturnix japonica.
